A KEGG organism pathway
Organism: Paenibacillus rhizovicinus (Prokaryotes > Bacteria > Bacilli > Paenibacillus)
Genes are placed on KEGG's reference pathway by orthology. The organism may not use every step.

Reactions
di-trans,poly-cis-Undecaprenyl diphosphate => di-trans,poly-cis-Undecaprenyl phosphate. di-trans,poly-cis-Undecaprenyl diphosphate + H2O <=> di-trans,poly-cis-Undecaprenyl phosphate + Orthophosphate (R05627, EC 3.6.1.27). Catalysed by undecaprenyl-diphosphatase: GZH47_07160, bacA (GZH47_24485); undecaprenyl-diphosphatase: GZH47_24465.
UDP-N-acetyl-D-glucosamine + di-trans,poly-cis-Undecaprenyl phosphate => N-Acetyl-alpha-D-glucosaminyl-diphospho-ditrans,octacis-undecaprenol. UDP-N-acetyl-D-glucosamine + di-trans,poly-cis-Undecaprenyl phosphate <=> N-Acetyl-alpha-D-glucosaminyl-diphospho-ditrans,octacis-undecaprenol + UMP (R12859, EC 2.7.8.33). Catalysed by UDP-GlcNAc:undecaprenyl-phosphate/decaprenyl-phosphate GlcNAc-1-phosphate transferase: GZH47_18320.
N-Acetyl-alpha-D-glucosaminyl-diphospho-ditrans,octacis-undecaprenol + UDP-N-acetyl-D-mannosamine => N-Acetyl-beta-D-mannosaminyl-(1->4)-N-acetyl-alpha-D-glucosaminyl-diphospho-ditrans,octacis-undecaprenol. UDP-N-acetyl-D-mannosamine + N-Acetyl-alpha-D-glucosaminyl-diphospho-ditrans,octacis-undecaprenol <=> N-Acetyl-beta-D-mannosaminyl-(1->4)-N-acetyl-alpha-D-glucosaminyl-diphospho-ditrans,octacis-undecaprenol + UDP (R06129, EC 2.4.1.187). Catalysed by N-acetylglucosaminyldiphosphoundecaprenol N-acetyl-beta-D-mannosaminyltransferase: GZH47_03060, GZH47_08360, GZH47_17585.
UDP-D-glucose + 1,2-Diacyl-sn-glycerol => beta-Glc-DAG. UDP-D-glucose + 1,2-Diacyl-sn-glycerol <=> UDP + beta-Glc-DAG (R12898, EC 2.4.1.315). Catalysed by processive 1,2-diacylglycerol beta-glucosyltransferase: GZH47_08435, GZH47_12530.
UDP-D-glucose + beta-Glc-DAG => Glc2-DAG. UDP-D-glucose + beta-Glc-DAG <=> UDP + Glc2-DAG (R12899, EC 2.4.1.315). Catalysed by processive 1,2-diacylglycerol beta-glucosyltransferase: GZH47_08435, GZH47_12530.
Phosphatidylglycerol + Glc2-DAG => GroP-Glc2DAG. Phosphatidylglycerol + Glc2-DAG <=> 1,2-Diacyl-sn-glycerol + GroP-Glc2DAG (R12900, EC 2.7.8.20). Catalysed by lipoteichoic acid synthase: GZH47_27195.
Phosphatidylglycerol + GroP-Glc2DAG => Polyglycerolphosphate lipoteichoic acid. n Phosphatidylglycerol + GroP-Glc2DAG <=> n 1,2-Diacyl-sn-glycerol + Polyglycerolphosphate lipoteichoic acid (R12901). Catalysed by lipoteichoic acid synthase: GZH47_27195.
UDP-D-glucose + 1,2-Diacyl-sn-glycerol => alpha-Glc-DAG. UDP-D-glucose + 1,2-Diacyl-sn-glycerol <=> UDP + alpha-Glc-DAG (R12902, EC 2.4.1.337). Catalysed by 1,2-diacylglycerol 3-alpha-glucosyltransferase: GZH47_02710.
Phosphatidylglycerol + GroP-Gal-Glc-DAG => Polyglycerolphosphate lipoteichoic acid. n Phosphatidylglycerol + GroP-Gal-Glc-DAG <=> n 1,2-Diacyl-sn-glycerol + Polyglycerolphosphate lipoteichoic acid (R12813). Catalysed by lipoteichoic acid synthase: GZH47_27195.

Name of this pathway: Teichoic acid biosynthesis - Paenibacillus rhizovicinus
KEGG pathway prz00552
Class: Metabolism > Glycan biosynthesis and metabolism
